Penicillin and cephalosporin biosynthesis - Herbaspirillum huttiense
KEGG pathway hhf00311
Organism: Herbaspirillum huttiense (Prokaryotes > Bacteria > Betaproteobacteria > Herbaspirillum)
The steps and any description are KEGG's general ones. This genome's genes are matched to them by orthology.
Only part of this genome's gene assignments is listed here.
Class: Metabolism > Biosynthesis of other secondary metabolites

[Reactions]
* Penicillin => 6-Aminopenicillanate. Penicillin + H2O <=> Carboxylate + 6-Aminopenicillanate (R02170, EC 3.5.1.11). Catalysed by penicillin G amidase: E2K99_04070.
* Penicillin => Penicilloic acid. Penicillin + H2O <=> Penicilloic acid (R06363, EC 3.5.2.6). Catalysed by beta-lactamase class A: bla (E2K99_17380).
